Cysteine biosynthesis in Diaphorobacter nitroreducens SL-205

Genome GCF_002214645.1 (Betaproteobacteria); 6 of 8 orthologous groups present.

- CysN, Sulfate adenylyltransferase large subunit (COG2895; EC 2.7.7.4): BA022_RS03670 (WP_088886597.1, 472 aa)
  sulfate + ATP + H(+) = adenosine 5'-phosphosulfate + diphosphate
- CysH, Phosphoadenylyl sulfate (PAPS) reductase (COG0175; EC 1.8.4.8): BA022_RS03675 (WP_088886598.1, 310 aa), BA022_RS03680 (WP_088886599.1, 213 aa), BA022_RS08555 (WP_088888563.1, 385 aa), BA022_RS08635 (WP_187306036.1, 570 aa)
  [thioredoxin]-disulfide + sulfite + adenosine 3',5'-bisphosphate + 2 H(+) = [thioredoxin]-dithiol + 3'-phosphoadenylyl sulfate
- CysJ, Sulfite reductase alpha subunit (flavoprotein) (COG0369; EC 1.8.1.2): BA022_RS15540 (WP_088888046.1, 725 aa)
  hydrogen sulfide + 3 NADP(+) + 3 H2O = sulfite + 3 NADPH + 4 H(+)
- CysI, Sulfite reductase beta subunit (hemoprotein) (COG0155; EC 1.8.1.2): BA022_RS03690 (WP_088886601.1, 595 aa)
  hydrogen sulfide + 3 NADP(+) + 3 H2O = sulfite + 3 NADPH + 4 H(+)
- CysE, Serine acetyltransferase (COG1045; EC 2.3.1.30): BA022_RS10200 (WP_047349618.1, 263 aa)
  L-serine + acetyl-CoA = O-acetyl-L-serine + CoA
- CysK, Cysteine synthase (COG0031; EC 2.5.1.47): BA022_RS01440 (WP_088886336.1, 363 aa), BA022_RS01810 (WP_047350540.1, 301 aa), BA022_RS17755 (WP_011806815.1, 305 aa)
  O-acetyl-L-serine + hydrogen sulfide = L-cysteine + acetate
Not found in this genome: MET3 (COG2046), CysC (COG0529)
